One subsystem of Path2Models BMID000000141559, a genome-scale metabolic model of Aerococcus urinae (strain ACS-120-V-Col10a): 2 reactions and 4 genes.
The model assigns no subsystems; reactions are grouped by the KEGG pathway of their KEGG reaction, so a group may be only a fragment of its pathway. Arrows are two-way because the pipeline did not curate directions.

- H(+) + D-alanyl-D-alanine + ADP + phosphate <-> 2 D-alanine zwitterion + ATP in the intracellular. D-alanine:D-alanine ligase (ADP-forming) (EC 6.3.2.4), encoded by HMPREF9243_0461 or MetaCyc_GI3R_458_MONOMER.
- D-alanine zwitterion <-> L-alanine zwitterion in the intracellular. alanine racemase (EC 5.1.1.1), encoded by HMPREF9243_1633 or MetaCyc_GI3R_1612_MONOMER.

Genes: HMPREF9243_0461, MetaCyc_GI3R_458_MONOMER, HMPREF9243_1633, MetaCyc_GI3R_1612_MONOMER

Subsystem: D-Alanine metabolism